Glycine biosynthesis in Porphyromonas gingivicanis

Class: Amino-acid biosynthesis. Proteins placed by automatic annotation (unreviewed entries).

Sub-pathway: glycine from L-serine
Step 1 of 1: glycine hydroxymethyltransferase (EC 2.1.2.1). Genes: glyA (HQ36_07455, A0A0A2GAC6)
  (6R)-5,10-methylene-5,6,7,8-tetrahydrofolate + glycine + H2O = (6S)-5,6,7,8-tetrahydrofolate + L-serine [RHEA:15481]
